MapMan bin: Coenzyme metabolism > lipoic acid biosynthesis > lipoyltransferase
Species: Capsicum annuum
Database: MapMan bin assignment (PLAZA 5.0)
Identifier: 7.15.2
Parent bin: Coenzyme metabolism > lipoic acid biosynthesis

Genes assigned to this bin (3):
- CAN.G1058.18
- CAN.G1058.20
- CAN.G371.115
